Organism: Oryza punctata
Source: PlantRegMap (part 1 of 2)
Method: promoter scan with the factor's binding motif, no further support

Genes with the motif in their promoter (2426):
EPlOPUG00000000037 EPlOPUG00000000219 EPlOPUG00000000227 EPlOPUG00000000237 EPlOPUG00000000240 EPlOPUG00000000280 EPlOPUG00000000306 EPlOPUG00000000307 EPlOPUG00000000467 EPlOPUG00000000515 EPlOPUG00000000531 EPlOPUG00000000541 EPlOPUG00000000544 EPlOPUG00000000567 EPlOPUG00000000663 EPlOPUG00000000714 EPlOPUG00000000903 EPlOPUG00000000914 EPlOPUG00000000915 EPlOPUG00000000971 EPlOPUG00000001073 EPlOPUG00000001142 EPlOPUG00000001266 EPlOPUG00000001296 EPlOPUG00000001317
EPlOPUG00000001356 EPlOPUG00000001460 EPlOPUG00000001485 EPlOPUG00000001607 EPlOPUG00000001658 EPlOPUG00000001717 EPlOPUG00000001911 EPlOPUG00000001920 EPlOPUG00000002139 EPlOPUG00000002165 EPlOPUG00000002229 EPlOPUG00000002258 EPlOPUG00000002260 EPlOPUG00000002378 EPlOPUG00000002583 EPlOPUG00000002605 EPlOPUG00000002619 EPlOPUG00000002729 EPlOPUG00000002912 EPlOPUG00000002957 EPlOPUG00000003044 EPlOPUG00000003109 EPlOPUG00000003114 EPlOPUG00000003185 EPlOPUG00000003197
EPlOPUG00000003221 EPlOPUG00000003226 EPlOPUG00000003243 EPlOPUG00000003282 EPlOPUG00000003318 EPlOPUG00000003375 EPlOPUG00000003433 EPlOPUG00000003449 EPlOPUG00000003532 EPlOPUG00000003634 EPlOPUG00000003735 EPlOPUG00000003864 EPlOPUG00000004028 EPlOPUG00000004086 EPlOPUG00000004161 EPlOPUG00000004300 EPlOPUG00000004502 EPlOPUG00000004645 EPlOPUG00000004646 EPlOPUG00000004774 EPlOPUG00000004876 EPlOPUG00000004877 EPlOPUG00000005023 EPlOPUG00000005024 EPlOPUG00000005025
EPlOPUG00000005026 EPlOPUG00000005036 EPlOPUG00000005092 EPlOPUG00000005126 EPlOPUG00000005127 EPlOPUG00000005148 EPlOPUG00000005170 GATC GCP2 MED11 MLO OPUNC01G00220 OPUNC01G00250 OPUNC01G01060 OPUNC01G01100 OPUNC01G01130 OPUNC01G01170 OPUNC01G01310 OPUNC01G01520 OPUNC01G01530 OPUNC01G01550 OPUNC01G01570 OPUNC01G01610 OPUNC01G01720 OPUNC01G01910
OPUNC01G01950 OPUNC01G02240 OPUNC01G02260 OPUNC01G02270 OPUNC01G02360 OPUNC01G02370 OPUNC01G02390 OPUNC01G02440 OPUNC01G02630 OPUNC01G02650 OPUNC01G02680 OPUNC01G02960 OPUNC01G03140 OPUNC01G03300 OPUNC01G03330 OPUNC01G03420 OPUNC01G03430 OPUNC01G03460 OPUNC01G03470 OPUNC01G03540 OPUNC01G03660 OPUNC01G03750 OPUNC01G03930 OPUNC01G03940 OPUNC01G04320
OPUNC01G04350 OPUNC01G04500 OPUNC01G04620 OPUNC01G04630 OPUNC01G04640 OPUNC01G04900 OPUNC01G04920 OPUNC01G05070 OPUNC01G05080 OPUNC01G05150 OPUNC01G05310 OPUNC01G05440 OPUNC01G05570 OPUNC01G05590 OPUNC01G05690 OPUNC01G05910 OPUNC01G05920 OPUNC01G06000 OPUNC01G06490 OPUNC01G06620 OPUNC01G06720 OPUNC01G07230 OPUNC01G07300 OPUNC01G07320 OPUNC01G07790
OPUNC01G07820 OPUNC01G08040 OPUNC01G08060 OPUNC01G08130 OPUNC01G08160 OPUNC01G08320 OPUNC01G08410 OPUNC01G08420 OPUNC01G08490 OPUNC01G08550 OPUNC01G09130 OPUNC01G09230 OPUNC01G09620 OPUNC01G09660 OPUNC01G09780 OPUNC01G09870 OPUNC01G09880 OPUNC01G10070 OPUNC01G10080 OPUNC01G10160 OPUNC01G10370 OPUNC01G10400 OPUNC01G10500 OPUNC01G10670 OPUNC01G10820
OPUNC01G11150 OPUNC01G11230 OPUNC01G11390 OPUNC01G11400 OPUNC01G11500 OPUNC01G11940 OPUNC01G12060 OPUNC01G12070 OPUNC01G12700 OPUNC01G12820 OPUNC01G12990 OPUNC01G13150 OPUNC01G13380 OPUNC01G13440 OPUNC01G13450 OPUNC01G13490 OPUNC01G14600 OPUNC01G14830 OPUNC01G14880 OPUNC01G15030 OPUNC01G15050 OPUNC01G15060 OPUNC01G15240 OPUNC01G15260 OPUNC01G15700
OPUNC01G15720 OPUNC01G16020 OPUNC01G16220 OPUNC01G16280 OPUNC01G16490 OPUNC01G16790 OPUNC01G17670 OPUNC01G17850 OPUNC01G17980 OPUNC01G18460 OPUNC01G18640 OPUNC01G19070 OPUNC01G19140 OPUNC01G19180 OPUNC01G19230 OPUNC01G19310 OPUNC01G19320 OPUNC01G19400 OPUNC01G19450 OPUNC01G19660 OPUNC01G19870 OPUNC01G19890 OPUNC01G19900 OPUNC01G20180 OPUNC01G20270
OPUNC01G20500 OPUNC01G20520 OPUNC01G20570 OPUNC01G20720 OPUNC01G20730 OPUNC01G20800 OPUNC01G20900 OPUNC01G20940 OPUNC01G20970 OPUNC01G21130 OPUNC01G21150 OPUNC01G21170 OPUNC01G21190 OPUNC01G21440 OPUNC01G21490 OPUNC01G21530 OPUNC01G22130 OPUNC01G22160 OPUNC01G22510 OPUNC01G22600 OPUNC01G22610 OPUNC01G22620 OPUNC01G22680 OPUNC01G22740 OPUNC01G22870
OPUNC01G23030 OPUNC01G23130 OPUNC01G23160 OPUNC01G23450 OPUNC01G23520 OPUNC01G23580 OPUNC01G23780 OPUNC01G23920 OPUNC01G24100 OPUNC01G24470 OPUNC01G24880 OPUNC01G25670 OPUNC01G25830 OPUNC01G26090 OPUNC01G26100 OPUNC01G26220 OPUNC01G26320 OPUNC01G26520 OPUNC01G26610 OPUNC01G26690 OPUNC01G27060 OPUNC01G27090 OPUNC01G27130 OPUNC01G27160 OPUNC01G27520
OPUNC01G27720 OPUNC01G27820 OPUNC01G28280 OPUNC01G28720 OPUNC01G29390 OPUNC01G29400 OPUNC01G29490 OPUNC01G29520 OPUNC01G29640 OPUNC01G29660 OPUNC01G29750 OPUNC01G30000 OPUNC01G30090 OPUNC01G30140 OPUNC01G30620 OPUNC01G30990 OPUNC01G31160 OPUNC01G31230 OPUNC01G31270 OPUNC01G31410 OPUNC01G31570 OPUNC01G31670 OPUNC01G31940 OPUNC01G32010 OPUNC01G32540
OPUNC01G32650 OPUNC01G33090 OPUNC01G33280 OPUNC01G33350 OPUNC01G33620 OPUNC01G33710 OPUNC01G34050 OPUNC01G34270 OPUNC01G34370 OPUNC01G34570 OPUNC01G34670 OPUNC01G34780 OPUNC01G35210 OPUNC01G35220 OPUNC01G36040 OPUNC01G36370 OPUNC01G36730 OPUNC01G37090 OPUNC01G37120 OPUNC01G37180 OPUNC01G37200 OPUNC01G37390 OPUNC01G37780 OPUNC01G38060 OPUNC01G38070
OPUNC01G38300 OPUNC01G38460 OPUNC01G38510 OPUNC01G38580 OPUNC01G38890 OPUNC01G38930 OPUNC01G39160 OPUNC01G39190 OPUNC01G39370 OPUNC01G39490 OPUNC01G39550 OPUNC01G39560 OPUNC01G39640 OPUNC01G39750 OPUNC01G39870 OPUNC01G40020 OPUNC01G40080 OPUNC01G40160 OPUNC01G40170 OPUNC01G40200 OPUNC01G40210 OPUNC01G40220 OPUNC01G40250 OPUNC01G40260 OPUNC01G40340
OPUNC01G40380 OPUNC01G40480 OPUNC01G40510 OPUNC01G40520 OPUNC01G40540 OPUNC01G40560 OPUNC01G40720 OPUNC01G40870 OPUNC01G41160 OPUNC01G41180 OPUNC01G41270 OPUNC01G41640 OPUNC01G41710 OPUNC01G42050 OPUNC01G42520 OPUNC01G42920 OPUNC01G42930 OPUNC01G42990 OPUNC01G43070 OPUNC01G43170 OPUNC01G43690 OPUNC01G43730 OPUNC01G43790 OPUNC01G43920 OPUNC01G44000
OPUNC01G44210 OPUNC01G44500 OPUNC01G44510 OPUNC01G44550 OPUNC01G44690 OPUNC02G00220 OPUNC02G00420 OPUNC02G00510 OPUNC02G00520 OPUNC02G00540 OPUNC02G00580 OPUNC02G00590 OPUNC02G00620 OPUNC02G00790 OPUNC02G00850 OPUNC02G00870 OPUNC02G00980 OPUNC02G01050 OPUNC02G01380 OPUNC02G01430 OPUNC02G01510 OPUNC02G01740 OPUNC02G01750 OPUNC02G01800 OPUNC02G01810
OPUNC02G01840 OPUNC02G01950 OPUNC02G02150 OPUNC02G02160 OPUNC02G02210 OPUNC02G02240 OPUNC02G02370 OPUNC02G02470 OPUNC02G02590 OPUNC02G02600 OPUNC02G02660 OPUNC02G02910 OPUNC02G03070 OPUNC02G03170 OPUNC02G03200 OPUNC02G03240 OPUNC02G03680 OPUNC02G03750 OPUNC02G03800 OPUNC02G03830 OPUNC02G03910 OPUNC02G03930 OPUNC02G04070 OPUNC02G04140 OPUNC02G04770
OPUNC02G04880 OPUNC02G05130 OPUNC02G05270 OPUNC02G05320 OPUNC02G05350 OPUNC02G05540 OPUNC02G05550 OPUNC02G05650 OPUNC02G05670 OPUNC02G05740 OPUNC02G05770 OPUNC02G05880 OPUNC02G05910 OPUNC02G05950 OPUNC02G05960 OPUNC02G06030 OPUNC02G06090 OPUNC02G06120 OPUNC02G06190 OPUNC02G06340 OPUNC02G06380 OPUNC02G06570 OPUNC02G06680 OPUNC02G06780 OPUNC02G06800
OPUNC02G06820 OPUNC02G06840 OPUNC02G06910 OPUNC02G06990 OPUNC02G07000 OPUNC02G07030 OPUNC02G07090 OPUNC02G07200 OPUNC02G07770 OPUNC02G07890 OPUNC02G07910 OPUNC02G07940 OPUNC02G07960 OPUNC02G07980 OPUNC02G08050 OPUNC02G08320 OPUNC02G08380 OPUNC02G08430 OPUNC02G08560 OPUNC02G08580 OPUNC02G08660 OPUNC02G08670 OPUNC02G08710 OPUNC02G08830 OPUNC02G08840
OPUNC02G08940 OPUNC02G08980 OPUNC02G09200 OPUNC02G09270 OPUNC02G09370 OPUNC02G09550 OPUNC02G09570 OPUNC02G09580 OPUNC02G09640 OPUNC02G09760 OPUNC02G10120 OPUNC02G10220 OPUNC02G10330 OPUNC02G10570 OPUNC02G10650 OPUNC02G10720 OPUNC02G10730 OPUNC02G10820 OPUNC02G10840 OPUNC02G10900 OPUNC02G11030 OPUNC02G11160 OPUNC02G11240 OPUNC02G11410 OPUNC02G11450
OPUNC02G11550 OPUNC02G11580 OPUNC02G11800 OPUNC02G11880 OPUNC02G11900 OPUNC02G12330 OPUNC02G12410 OPUNC02G12560 OPUNC02G12580 OPUNC02G13690 OPUNC02G13780 OPUNC02G14030 OPUNC02G14510 OPUNC02G14690 OPUNC02G14700 OPUNC02G14890 OPUNC02G15350 OPUNC02G15450 OPUNC02G15710 OPUNC02G15770 OPUNC02G16080 OPUNC02G16490 OPUNC02G16590 OPUNC02G16740 OPUNC02G16820
OPUNC02G16890 OPUNC02G17100 OPUNC02G17210 OPUNC02G17270 OPUNC02G17330 OPUNC02G17370 OPUNC02G17420 OPUNC02G17430 OPUNC02G17740 OPUNC02G17790 OPUNC02G17820 OPUNC02G17840 OPUNC02G17850 OPUNC02G18320 OPUNC02G18330 OPUNC02G18390 OPUNC02G18560 OPUNC02G18700 OPUNC02G18730 OPUNC02G18880 OPUNC02G18930 OPUNC02G18980 OPUNC02G19020 OPUNC02G19150 OPUNC02G19220
OPUNC02G19260 OPUNC02G19800 OPUNC02G20180 OPUNC02G20400 OPUNC02G21120 OPUNC02G21230 OPUNC02G21360 OPUNC02G21370 OPUNC02G21420 OPUNC02G21690 OPUNC02G22290 OPUNC02G22460 OPUNC02G22720 OPUNC02G23610 OPUNC02G23830 OPUNC02G23930 OPUNC02G24040 OPUNC02G24080 OPUNC02G24180 OPUNC02G24260 OPUNC02G25180 OPUNC02G25290 OPUNC02G25390 OPUNC02G25770 OPUNC02G25890
OPUNC02G26010 OPUNC02G26070 OPUNC02G26510 OPUNC02G26520 OPUNC02G26560 OPUNC02G26570 OPUNC02G26620 OPUNC02G26710 OPUNC02G26750 OPUNC02G26760 OPUNC02G26990 OPUNC02G27280 OPUNC02G27560 OPUNC02G27720 OPUNC02G27740 OPUNC02G27830 OPUNC02G27840 OPUNC02G27910 OPUNC02G28020 OPUNC02G28050 OPUNC02G28090 OPUNC02G28250 OPUNC02G28760 OPUNC02G28810 OPUNC02G28950
OPUNC02G29130 OPUNC02G29180 OPUNC02G29240 OPUNC02G29320 OPUNC02G29920 OPUNC02G29990 OPUNC02G30140 OPUNC02G30300 OPUNC02G30900 OPUNC02G31230 OPUNC02G31510 OPUNC02G31550 OPUNC02G31590 OPUNC02G31670 OPUNC02G31680 OPUNC02G31960 OPUNC02G32040 OPUNC02G32160 OPUNC02G32190 OPUNC02G32270 OPUNC02G32330 OPUNC02G32520 OPUNC02G32600 OPUNC02G32800 OPUNC02G33160
OPUNC02G33200 OPUNC02G33330 OPUNC02G33480 OPUNC02G33510 OPUNC02G33520 OPUNC02G33530 OPUNC02G33840 OPUNC02G33970 OPUNC02G34100 OPUNC02G34270 OPUNC02G34280 OPUNC02G34410 OPUNC02G34440 OPUNC02G34450 OPUNC02G34660 OPUNC02G34680 OPUNC02G34810 OPUNC02G34830 OPUNC02G34900 OPUNC02G35050 OPUNC02G35090 OPUNC02G35120 OPUNC02G35200 OPUNC02G35460 OPUNC02G35710
OPUNC03G00220 OPUNC03G00250 OPUNC03G00430 OPUNC03G00440 OPUNC03G00480 OPUNC03G00640 OPUNC03G00680 OPUNC03G00840 OPUNC03G00920 OPUNC03G00940 OPUNC03G00980 OPUNC03G01380 OPUNC03G01470 OPUNC03G01530 OPUNC03G02100 OPUNC03G02170 OPUNC03G02240 OPUNC03G02480 OPUNC03G02550 OPUNC03G03070 OPUNC03G03250 OPUNC03G03670 OPUNC03G03680 OPUNC03G03710 OPUNC03G04160
OPUNC03G04250 OPUNC03G04640 OPUNC03G04660 OPUNC03G04880 OPUNC03G04930 OPUNC03G05310 OPUNC03G05380 OPUNC03G05640 OPUNC03G05680 OPUNC03G05820 OPUNC03G05860 OPUNC03G05880 OPUNC03G06060 OPUNC03G06130 OPUNC03G06140 OPUNC03G06330 OPUNC03G06460 OPUNC03G06670 OPUNC03G06730 OPUNC03G07130 OPUNC03G07310 OPUNC03G07430 OPUNC03G07810 OPUNC03G07860 OPUNC03G07910
OPUNC03G08240 OPUNC03G08300 OPUNC03G08350 OPUNC03G08900 OPUNC03G08960 OPUNC03G09180 OPUNC03G09800 OPUNC03G09960 OPUNC03G10530 OPUNC03G10710 OPUNC03G10900 OPUNC03G10980 OPUNC03G11250 OPUNC03G11620 OPUNC03G11730 OPUNC03G11840 OPUNC03G11950 OPUNC03G11960 OPUNC03G11980 OPUNC03G11990 OPUNC03G12170 OPUNC03G12250 OPUNC03G12300 OPUNC03G12420 OPUNC03G12440
OPUNC03G12700 OPUNC03G13060 OPUNC03G13280 OPUNC03G13350 OPUNC03G13400 OPUNC03G13410 OPUNC03G13420 OPUNC03G13450 OPUNC03G13770 OPUNC03G13940 OPUNC03G14020 OPUNC03G14260 OPUNC03G14270 OPUNC03G14310 OPUNC03G14330 OPUNC03G15140 OPUNC03G15180 OPUNC03G15460 OPUNC03G15880 OPUNC03G15890 OPUNC03G16200 OPUNC03G16210 OPUNC03G16220 OPUNC03G16270 OPUNC03G16720
OPUNC03G16990 OPUNC03G17110 OPUNC03G17210 OPUNC03G17240 OPUNC03G17280 OPUNC03G17380 OPUNC03G17440 OPUNC03G17450 OPUNC03G18030 OPUNC03G18340 OPUNC03G18720 OPUNC03G18960 OPUNC03G18970 OPUNC03G19120 OPUNC03G19130 OPUNC03G19820 OPUNC03G19940 OPUNC03G20200 OPUNC03G20240 OPUNC03G20280 OPUNC03G20800 OPUNC03G21000 OPUNC03G21150 OPUNC03G21730 OPUNC03G22390
OPUNC03G22400 OPUNC03G22490 OPUNC03G22560 OPUNC03G22570 OPUNC03G22590 OPUNC03G22630 OPUNC03G22730 OPUNC03G22830 OPUNC03G23020 OPUNC03G23090 OPUNC03G23100 OPUNC03G23340 OPUNC03G23390 OPUNC03G23710 OPUNC03G23860 OPUNC03G24060 OPUNC03G24480 OPUNC03G24830 OPUNC03G24980 OPUNC03G25090 OPUNC03G25100 OPUNC03G25210 OPUNC03G25350 OPUNC03G25390 OPUNC03G25430
OPUNC03G25450 OPUNC03G25520 OPUNC03G25530 OPUNC03G25700 OPUNC03G25910 OPUNC03G25980 OPUNC03G26090 OPUNC03G26100 OPUNC03G26180 OPUNC03G27080 OPUNC03G27290 OPUNC03G27780 OPUNC03G27790 OPUNC03G27870 OPUNC03G27920 OPUNC03G27940 OPUNC03G28130 OPUNC03G28420 OPUNC03G28570 OPUNC03G28700 OPUNC03G28710 OPUNC03G28840 OPUNC03G28860 OPUNC03G28990 OPUNC03G29460
OPUNC03G29650 OPUNC03G29690 OPUNC03G29860 OPUNC03G29950 OPUNC03G30140 OPUNC03G30180 OPUNC03G30410 OPUNC03G30660 OPUNC03G30670 OPUNC03G30860 OPUNC03G30950 OPUNC03G31350 OPUNC03G31440 OPUNC03G31460 OPUNC03G31650 OPUNC03G31990 OPUNC03G32050 OPUNC03G32080 OPUNC03G32100 OPUNC03G32300 OPUNC03G32460 OPUNC03G32610 OPUNC03G32650 OPUNC03G32690 OPUNC03G33010
OPUNC03G33200 OPUNC03G33260 OPUNC03G33390 OPUNC03G33440 OPUNC03G33450 OPUNC03G33460 OPUNC03G33480 OPUNC03G33600 OPUNC03G33660 OPUNC03G33700 OPUNC03G33800 OPUNC03G33840 OPUNC03G33960 OPUNC03G34430 OPUNC03G34630 OPUNC03G34650 OPUNC03G34680 OPUNC03G34830 OPUNC03G34850 OPUNC03G34990 OPUNC03G35150 OPUNC03G35370 OPUNC03G35390 OPUNC03G35560 OPUNC03G35620
OPUNC03G35630 OPUNC03G35650 OPUNC03G35820 OPUNC03G35880 OPUNC03G36010 OPUNC03G36080 OPUNC03G36450 OPUNC03G36700 OPUNC03G36770 OPUNC03G36810 OPUNC03G37040 OPUNC03G37360 OPUNC03G37630 OPUNC03G37780 OPUNC03G37820 OPUNC03G37920 OPUNC03G38290 OPUNC03G38410 OPUNC03G38420 OPUNC03G38500 OPUNC03G38620 OPUNC03G38640 OPUNC04G00120 OPUNC04G00310 OPUNC04G00410
OPUNC04G00480 OPUNC04G00800 OPUNC04G00890 OPUNC04G01290 OPUNC04G01390 OPUNC04G01450 OPUNC04G01990 OPUNC04G02140 OPUNC04G02270 OPUNC04G02280 OPUNC04G02290 OPUNC04G02590 OPUNC04G02600 OPUNC04G02860 OPUNC04G02900 OPUNC04G03070 OPUNC04G03460 OPUNC04G04260 OPUNC04G04300 OPUNC04G04320 OPUNC04G04540 OPUNC04G04630 OPUNC04G04780 OPUNC04G05040 OPUNC04G05170
OPUNC04G05200 OPUNC04G05220 OPUNC04G05280 OPUNC04G05290 OPUNC04G05640 OPUNC04G05860 OPUNC04G06230 OPUNC04G06250 OPUNC04G06260 OPUNC04G06320 OPUNC04G06470 OPUNC04G06940 OPUNC04G06950 OPUNC04G07130 OPUNC04G07300 OPUNC04G07550 OPUNC04G07880 OPUNC04G08180 OPUNC04G08310 OPUNC04G08400 OPUNC04G08490 OPUNC04G08500 OPUNC04G08610 OPUNC04G08620 OPUNC04G08820
OPUNC04G08840 OPUNC04G08970 OPUNC04G09300 OPUNC04G09310 OPUNC04G09420 OPUNC04G09750 OPUNC04G09860 OPUNC04G09900 OPUNC04G10200 OPUNC04G10260 OPUNC04G10850 OPUNC04G11040 OPUNC04G11060 OPUNC04G11150 OPUNC04G11300 OPUNC04G11850 OPUNC04G11890 OPUNC04G12110 OPUNC04G12120 OPUNC04G12200 OPUNC04G12290 OPUNC04G12600 OPUNC04G13020 OPUNC04G13280 OPUNC04G13610
OPUNC04G13900 OPUNC04G13990 OPUNC04G14010 OPUNC04G14050 OPUNC04G14090 OPUNC04G14130 OPUNC04G14170 OPUNC04G14250 OPUNC04G14280 OPUNC04G14370 OPUNC04G14500 OPUNC04G14640 OPUNC04G14810 OPUNC04G15440 OPUNC04G15630 OPUNC04G15660 OPUNC04G15860 OPUNC04G16120 OPUNC04G16380 OPUNC04G16880 OPUNC04G17050 OPUNC04G17060 OPUNC04G17450 OPUNC04G17670 OPUNC04G17830
OPUNC04G18170 OPUNC04G18200 OPUNC04G18480 OPUNC04G18580 OPUNC04G18650 OPUNC04G18750 OPUNC04G18890 OPUNC04G18910 OPUNC04G19210 OPUNC04G19270 OPUNC04G19710 OPUNC04G19730 OPUNC04G19790 OPUNC04G19860 OPUNC04G19960 OPUNC04G20590 OPUNC04G20730 OPUNC04G20980 OPUNC04G21510 OPUNC04G21570 OPUNC04G21770 OPUNC04G21980 OPUNC04G22030 OPUNC04G22170 OPUNC04G22360
OPUNC04G22470 OPUNC04G22480 OPUNC04G22540 OPUNC04G22660 OPUNC04G22800 OPUNC04G23060 OPUNC04G23100 OPUNC04G23130 OPUNC04G23290 OPUNC04G23460 OPUNC04G23510 OPUNC04G23530 OPUNC04G23610 OPUNC04G23620 OPUNC04G23690 OPUNC04G23710 OPUNC04G23730 OPUNC04G23810 OPUNC04G24140 OPUNC04G24160 OPUNC04G24350 OPUNC04G24360 OPUNC04G24380 OPUNC04G24400 OPUNC04G24410
OPUNC04G24420 OPUNC04G24470 OPUNC04G24540 OPUNC04G24620 OPUNC04G24650 OPUNC04G24680 OPUNC04G24870 OPUNC04G24950 OPUNC04G25130 OPUNC04G25270 OPUNC04G25320 OPUNC04G25330 OPUNC04G25530 OPUNC04G25540 OPUNC04G25570 OPUNC04G25580 OPUNC04G25740 OPUNC04G25790 OPUNC04G25800 OPUNC04G25880 OPUNC04G25900 OPUNC04G26050 OPUNC04G26200 OPUNC04G26290 OPUNC04G26330
OPUNC04G26660 OPUNC04G26680 OPUNC04G26810 OPUNC04G26860 OPUNC04G27170 OPUNC04G27280 OPUNC04G27340 OPUNC04G27400 OPUNC04G27410 OPUNC04G27610 OPUNC04G27620 OPUNC04G27730 OPUNC04G27900 OPUNC04G28210 OPUNC04G28240 OPUNC04G28460 OPUNC05G00120 OPUNC05G00380 OPUNC05G00440 OPUNC05G00510 OPUNC05G00670 OPUNC05G00750 OPUNC05G00760 OPUNC05G00800 OPUNC05G00880
OPUNC05G00900 OPUNC05G01040 OPUNC05G01090 OPUNC05G01180 OPUNC05G01200 OPUNC05G01270 OPUNC05G01330 OPUNC05G01400 OPUNC05G01440 OPUNC05G01480 OPUNC05G01540 OPUNC05G01550 OPUNC05G01600 OPUNC05G01740 OPUNC05G01910 OPUNC05G01930 OPUNC05G02140 OPUNC05G02170 OPUNC05G02200 OPUNC05G02450 OPUNC05G02570 OPUNC05G02580 OPUNC05G02720 OPUNC05G02880 OPUNC05G02930
OPUNC05G02980 OPUNC05G03030 OPUNC05G03070 OPUNC05G03220 OPUNC05G03230 OPUNC05G03320 OPUNC05G03400 OPUNC05G03510 OPUNC05G03640 OPUNC05G03750 OPUNC05G03810 OPUNC05G03860 OPUNC05G04020 OPUNC05G04040 OPUNC05G04120 OPUNC05G04360 OPUNC05G04400 OPUNC05G04410 OPUNC05G04450 OPUNC05G04990 OPUNC05G05170 OPUNC05G05230 OPUNC05G05420 OPUNC05G05480 OPUNC05G05850
OPUNC05G05960 OPUNC05G06230 OPUNC05G06490 OPUNC05G06550 OPUNC05G06800 OPUNC05G07360 OPUNC05G07780 OPUNC05G08160 OPUNC05G08330 OPUNC05G08380 OPUNC05G08690 OPUNC05G09070 OPUNC05G09090 OPUNC05G09320 OPUNC05G09340 OPUNC05G09370 OPUNC05G09460 OPUNC05G09810 OPUNC05G09920 OPUNC05G10100 OPUNC05G10240 OPUNC05G10670 OPUNC05G10720 OPUNC05G11260 OPUNC05G11300
OPUNC05G11320 OPUNC05G11340 OPUNC05G11350 OPUNC05G11400 OPUNC05G11610 OPUNC05G11710 OPUNC05G12110 OPUNC05G12330 OPUNC05G12690 OPUNC05G12800 OPUNC05G12830 OPUNC05G12880 OPUNC05G13250 OPUNC05G13270 OPUNC05G13650 OPUNC05G13660 OPUNC05G13790 OPUNC05G13810 OPUNC05G13910 OPUNC05G13970 OPUNC05G14230 OPUNC05G14300 OPUNC05G14670 OPUNC05G14720 OPUNC05G14910

Regulon: OPUNC04G11860 targets
